One subsystem of EMBL GEMs Viridibacillus arvi DSM 16317, a genome-scale metabolic model of Viridibacillus arvi DSM 16317: 6 reactions and 3 genes.
The model file names no subsystems; reactions are grouped by the subsystem or pathway that their identifiers have in BiGG, VMH, KEGG or MetaCyc, so a group may be only a fragment of its pathway.

1. 4 hydroxyphenylacetate 3 monooxygenase FADH2, EC 1.14.14.9
   FADH2 + O2 + 4-Hydroxyphenylacetate -> FAD + H2O + 3-4-Dihydroxyphenylacetate  (cytosol)
   Genes: hpaB [WP_053417833_1]

2. 3 4 dihydroxyphenylacetate 2 3 dioxygenase, EC 1.13.11.15
   O2 + 3-4-Dihydroxyphenylacetate -> H+ + 2-Hydroxy-5-carboxymethylmuconate-Semialdehyde  (cytosol)

3. 4 carboxy 2 hydroxymuconate 6 semialdehyde dehydrogenase, EC 1.2.1.60
   H2O + NAD+ + 2-Hydroxy-5-carboxymethylmuconate-Semialdehyde -> 2 H+ + NADH + 5-Carboxymethyl-2-hydroxymuconate  (cytosol)
   Genes: AMD00_RS04490 [WP_053415872_1]

4. 5 carboxy 2 oxohept 3 enedioate decarboxylation
   H+ + 5-Carboxy-2-oxohept-3-enedioate -> CO2 + 2-Hydroxyhepta-2-4-dienedioate  (cytosol)
   Genes: AMD00_RS14610 [WP_053417738_1]

5. 2hh24dd hydratase
   H2O + 2-Hydroxyhepta-2-4-dienedioate -> 4-Hydroxy-2-ketopimelate  (cytosol)

6. 4h2kpi Lyase, EC 4.1.2.52
   4-Hydroxy-2-ketopimelate -> Pyruvate + Succinic semialdehyde  (cytosol)

Genes: hpaB, AMD00_RS04490, AMD00_RS14610

Subsystem: 4 hydroxyphenylacetate catabolism